L-proline biosynthesis in Rhizobium grahamii CCGE 502

Class: Amino-acid biosynthesis. Proteins placed by automatic annotation (unreviewed entries).

Sub-pathway: L-glutamate 5-semialdehyde from L-glutamate
Step 1 of 2: glutamate 5-kinase (EC 2.7.2.11). Genes: proB (RGCCGE502_24210, S3HCZ8)
  L-glutamate + ATP = L-glutamyl 5-phosphate + ADP [RHEA:14877]
Step 2 of 2: glutamate-5-semialdehyde dehydrogenase (EC 1.2.1.41). Genes: proA (RGCCGE502_24205, S3HBN3)
  L-glutamate 5-semialdehyde + phosphate + NADP(+) = L-glutamyl 5-phosphate + NADPH + H(+) [RHEA:19541]

Sub-pathway: L-glutamate 5-semialdehyde from L-ornithine
Step 1 of 1: ornithine aminotransferase (EC 2.6.1.13). Genes: rocD (RGCCGE502_23015, S3HR85)
  a 2-oxocarboxylate + L-ornithine = L-glutamate 5-semialdehyde + an L-alpha-amino acid [RHEA:13877]

Sub-pathway: L-proline from L-glutamate 5-semialdehyde
Step 1 of 1: pyrroline-5-carboxylate reductase (EC 1.5.1.2). Genes: proC (RGCCGE502_13364, S3HGJ1)
  L-proline + NAD(+) = (S)-1-pyrroline-5-carboxylate + NADH + 2 H(+) [RHEA:14105]
  L-proline + NADP(+) = (S)-1-pyrroline-5-carboxylate + NADPH + 2 H(+) [RHEA:14109]
Step 1 of 1: pyrroline-5-carboxylate reductase (EC 1.5.1.2). Genes: proC (RGCCGE502_17720, S3HUD2)
  L-proline + NADP(+) = (S)-1-pyrroline-5-carboxylate + NADPH + 2 H(+) [RHEA:14109]
  L-proline + NAD(+) = (S)-1-pyrroline-5-carboxylate + NADH + 2 H(+) [RHEA:14105]
